Organism: Arabidopsis lyrata
Source: PlantRegMap
Method: promoter scan with the factor's binding motif, no further support

Genes with the motif in their promoter (192):
897522, 345920, 320180, 919018, 925397, 495658, 913994, 950700, 494802, 937458, 908029, 487213, 925375, 313612, 941018, 496863, 327957, 924815, 950105, 331733, 927592, 950547, 329539, 946834, 915424,
942793, 472198, 907785, 923031, 480129, 924111, 949968, 348080, 473845, 486380, 936005, 935128, 915047, 937857, 904106, 937589, 471281, 495482, 492998, 495444, 949999, 488521, 920367, 327889, 489543,
913552, 920711, 904058, 471956, 478481, 324161, 929800, 891181, 905615, 311675, 935239, 484989, 490003, 915119, 477433, 476836, 916896, 915059, 471537, 479525, 481190, 356111, 903709, 471756, 473892,
950227, 935348, 934048, 489138, 478633, 948218, 946585, 474072, 914657, 480088, 475162, 887535, 944019, 936721, 941120, 898847, 484837, 494098, 495706, 911600, 947501, 481010, 894531, 351421, 907248,
898786, 910364, 487250, 478689, 922273, 923063, 923597, 929147, 891504, 929600, 930774, 915041, 476223, 915045, 943936, 896655, 471814, 900218, 473514, 931409, 921679, 942983, 933121, 909252, 339164,
496502, 481929, 477952, 920668, 332992, 905626, 471559, 929020, 319407, 485873, 948476, 472193, 493314, 905681, 911724, 915005, 323341, 489974, 494418, 314020, 945333, 950674, 924832, 475033, 921424,
322326, 473448, 472409, 329722, 941565, 908289, 947238, 936828, 491698, 483597, 940367, 937590, 928423, 476042, 488853, 923672, 328304, 917075, 477945, 949868, 917111, 495677, 491711, 891202, 945357,
470766, 311334, 915674, 483274, 917424, 492552, 900219, 335313, 906645, 483558, 474658, 915004, 478663, 472002, 889885, 896359, 353015

Regulon: 926035 targets
